# Novobiocin biosynthesis - Providencia vermicola
KEGG pathway pvc00401
Organism: Providencia vermicola (Prokaryotes > Bacteria > Enterobacteria > Providencia)
Genes are placed on KEGG's reference pathway by orthology. The organism may not use every step.
Class: Metabolism > Biosynthesis of other secondary metabolites

Reactions:
- L-Tyrosine <=> 3-(4-Hydroxyphenyl)pyruvate. L-Tyrosine + 2-Oxoglutarate <=> 3-(4-Hydroxyphenyl)pyruvate + L-Glutamate (R00734, EC 2.6.1.1, 2.6.1.57, 2.6.1.9). Catalysed by aspartate aminotransferase: G3341_14070; histidinol-phosphate aminotransferase: G3341_09170, hisC (G3341_14485); aromatic-amino-acid transaminase: G3341_02450.
- Prephenate => 3-(4-Hydroxyphenyl)pyruvate. Prephenate + NAD+ <=> 3-(4-Hydroxyphenyl)pyruvate + CO2 + NADH + H+ (R01728, EC 1.3.1.12). Catalysed by chorismate mutase / prephenate dehydrogenase: tyrA (G3341_04450).
